FoF1-type ATP synthase in Methylomagnum ishizawai RS11D-Pr

Genome GCF_019670005.1 (Gammaproteobacteria); 9 of 12 orthologous groups present.

- AtpA, FoF1-type ATP synthase, alpha subunit (COG0056; EC 7.1.2.2): K5658_RS00240 (WP_281425988.1, 514 aa), K5658_RS13170 (WP_221063588.1, 497 aa)
- AtpD, FoF1-type ATP synthase, beta subunit (COG0055; EC 7.1.2.2): K5658_RS00230 (WP_221064994.1, 460 aa), K5658_RS15660 (WP_221064038.1, 457 aa)
- AtpG, FoF1-type ATP synthase, gamma subunit (COG0224; EC 7.1.2.2): K5658_RS00235 (WP_221064995.1, 288 aa), K5658_RS13175 (WP_221063589.1, 279 aa)
- AtpH, FoF1-type ATP synthase, delta subunit (COG0712; EC 7.1.2.2): K5658_RS00245 (WP_221064997.1, 178 aa), K5658_RS13165 (WP_221063587.1, 251 aa)
- AtpC, FoF1-type ATP synthase, epsilon subunit (COG0355; EC 7.1.2.2): K5658_RS00225 (WP_221064993.1, 140 aa), K5658_RS13145 (WP_221063584.1, 132 aa), K5658_RS15200 (WP_221063955.1, 150 aa)
- AtpB, FoF1-type ATP synthase, membrane subunit a (COG0356; EC 7.1.2.2): K5658_RS00260 (WP_221064998.1, 258 aa), K5658_RS13155 (WP_221063586.1, 230 aa)
- AtpF, FoF1-type ATP synthase, membrane subunit b or b' (COG0711; EC 7.1.2.2): K5658_RS00250 (WP_085209792.1, 159 aa), K5658_RS13165 (WP_221063587.1, 251 aa)
- AtpE, FoF1-type ATP synthase, membrane subunit c/Archaeal/vacuolar-type H+-ATPase, subunit K (COG0636; EC 7.1.2.2): K5658_RS00255 (WP_217807329.1, 85 aa), K5658_RS13160 (WP_085214484.1, 88 aa)
- AtpI, FoF1-type ATP synthase accessory protein AtpI (COG3312; EC 7.1.2.2): K5658_RS00265 (WP_221064999.1, 107 aa)
Not found in this genome: AtpZ (COG5336), Atp1 (COG5756), AtpR (COG5757)
